A KEGG organism pathway
Organism: Deferribacter desulfuricans (Prokaryotes > Bacteria > Deferribacterota > Deferribacter)
The steps and any description are KEGG's general ones. This genome's genes are matched to them by orthology.

## Reaction sequence 1 (genes listed for only part of it)
(1) L-Histidine => Urocanate. L-Histidine <=> Urocanate + Ammonia (R01168, EC 4.3.1.3). Catalysed by histidine ammonia-lyase: hutH (DEFDS_0934).
(2) Urocanate => 4-Imidazolone-5-propanoate. 4-Imidazolone-5-propanoate <=> Urocanate + H2O (R02914, EC 4.2.1.49). Catalysed by urocanate hydratase: hutU (DEFDS_0935).
(3) 4-Imidazolone-5-propanoate => N-Formimino-L-glutamate. 4-Imidazolone-5-propanoate + H2O <=> N-Formimino-L-glutamate (R02288, EC 3.5.2.7). Catalysed by imidazolonepropionase: hutI (DEFDS_0937).
(4) N-Formimino-L-glutamate => N-Formyl-L-glutamate. Reaction R02286. No gene is listed for this step.
(5) N-Formyl-L-glutamate => L-Glutamate. Reaction R00525. No gene is listed for this step.
  Alternative to steps 4-5: N-Formimino-L-glutamate => L-Glutamate. N-Formimino-L-glutamate + H2O <=> L-Glutamate + Formamide (R02285, EC 3.5.3.8). Catalysed by formiminoglutamase: hutG (DEFDS_0936).

## Reaction sequence 2 (genes listed for only part of it)
(1) 5-Phospho-alpha-D-ribose 1-diphosphate <=> 1-(5-Phospho-D-ribosyl)-ATP. 1-(5-Phospho-D-ribosyl)-ATP + Diphosphate <=> ATP + 5-Phospho-alpha-D-ribose 1-diphosphate (R01071, EC 2.4.2.17). Catalysed by ATP phosphoribosyltransferase: hisG (DEFDS_0103); ATP phosphoribosyltransferase regulatory subunit: hisZ (DEFDS_2123).
(2) 1-(5-Phospho-D-ribosyl)-ATP => Phosphoribosyl-AMP. 1-(5-Phospho-D-ribosyl)-ATP + H2O <=> Phosphoribosyl-AMP + Diphosphate (R04035, EC 3.6.1.31). Catalysed by phosphoribosyl-ATP pyrophosphohydrolase: DEFDS_1904.
(3) Phosphoribosyl-AMP => 5-(5-Phospho-D-ribosylaminoformimino)-1-(5-phosphoribosyl)-imidazole-4-carboxamide. Reaction R04037. No gene is listed for this step.
(4) 5-(5-Phospho-D-ribosylaminoformimino)-1-(5-phosphoribosyl)-imidazole-4-carboxamide <=> N-(5'-Phospho-D-1'-ribulosylformimino)-5-amino-1-(5''-phospho-D-ribosyl)-4-imidazolecarboxamide (R04640, EC 5.3.1.16). Catalysed by phosphoribosylformimino-5-aminoimidazole carboxamide ribotide isomerase: hisA (DEFDS_0042).
(5) N-(5'-Phospho-D-1'-ribulosylformimino)-5-amino-1-(5''-phospho-D-ribosyl)-4-imidazolecarboxamide => D-erythro-1-(Imidazol-4-yl)glycerol 3-phosphate. N-(5'-Phospho-D-1'-ribulosylformimino)-5-amino-1-(5''-phospho-D-ribosyl)-4-imidazolecarboxamide + L-Glutamine <=> D-erythro-1-(Imidazol-4-yl)glycerol 3-phosphate + 1-(5'-Phosphoribosyl)-5-amino-4-imidazolecarboxamide + L-Glutamate (R04558, EC 4.3.2.10). Catalysed by imidazole glycerol-phosphate synthase subunit HisF: hisF (DEFDS_1905); imidazole glycerol-phosphate synthase subunit HisH: hisH (DEFDS_0043).
(6) D-erythro-1-(Imidazol-4-yl)glycerol 3-phosphate => 3-(Imidazol-4-yl)-2-oxopropyl phosphate. D-erythro-1-(Imidazol-4-yl)glycerol 3-phosphate <=> 3-(Imidazol-4-yl)-2-oxopropyl phosphate + H2O (R03457, EC 4.2.1.19). Catalysed by imidazoleglycerol-phosphate dehydratase: DEFDS_0044.
(7) 3-(Imidazol-4-yl)-2-oxopropyl phosphate <=> L-Histidinol phosphate. L-Histidinol phosphate + 2-Oxoglutarate <=> 3-(Imidazol-4-yl)-2-oxopropyl phosphate + L-Glutamate (R03243, EC 2.6.1.9). Catalysed by histidinol-phosphate aminotransferase: hisC (DEFDS_2101).
(8) L-Histidinol phosphate => L-Histidinol. Reaction R03013. No gene is listed for this step.
(9) L-Histidinol => L-Histidinal. L-Histidinol + NAD+ <=> L-Histidinal + NADH + H+ (R03012, EC 1.1.1.23). Catalysed by histidinol dehydrogenase: hisD (DEFDS_1965).
(10) L-Histidinal => L-Histidine. L-Histidinal + H2O + NAD+ <=> L-Histidine + NADH + H+ (R01163, EC 1.1.1.23). Catalysed by histidinol dehydrogenase: hisD.

The pathway described above: Histidine metabolism - Deferribacter desulfuricans
KEGG pathway ddf00340
Class: Metabolism > Amino acid metabolism

## Modules complete in this genome
  Histidine degradation, histidine => N-formiminoglutamate => glutamate (M00045)
